N-acetylneuraminate degradation in Leptonychotes weddellii

Class: Amino-sugar metabolism. Proteins placed by automatic annotation (unreviewed entries).

Sub-pathway: D-fructose 6-phosphate from N-acetylneuraminate
Step 4 of 5: N-acetylglucosamine-6-phosphate deacetylase (EC 3.5.1.25). Genes: AMDHD2 (A0A7F8RAZ1)
  N-acetyl-D-glucosamine 6-phosphate + H2O = D-glucosamine 6-phosphate + acetate [RHEA:22936]

Not placed at a step:
Member: N-acylglucosamine 2-epimerase (EC 5.1.3.8). Genes: RENBP (A0A2U3Y6S1)
  an N-acyl-D-glucosamine = an N-acyl-D-mannosamine [RHEA:19033]
